A KEGG organism pathway
Organism: Mus pahari (shrew mouse) (Eukaryotes > Animals > Mammals > Rodents)
The steps and any description are KEGG's general ones. This genome's genes are matched to them by orthology.

Genes
- Ubl4a (110313729): ubiquitin-like protein 4A [K23388]
- 110313837: signal peptidase complex subunit 3 [K12948; EC 3.4.-.-]
- 110313880: signal peptidase complex subunit 3 [K12948; EC 3.4.-.-]
- Sec61a1 (110315724): protein transport protein Sec61 subunit alpha [K10956]
- Srp14 (110318987): signal recognition particle 14 kDa protein [K03104]
- Immp1l (110319111): mitochondrial inner membrane protease subunit 1 [K09647; EC 3.4.21.-]
- Hspa5 (110319438): 78 kDa glucose-regulated protein [K09490; EC 5.6.1.10]
- Sec62 (110319998): translocation protein SEC62 [K12275]
- Ubl4b (110321012): ubiquitin-like protein 4B [K23388]
- Sec11a (110322149): signal peptidase complex catalytic subunit SEC11A [K13280; EC 3.4.21.89]
- Srp9 (110322180): signal recognition particle 9 kDa protein [K03109]
- Sec61b (110323530): protein transport protein Sec61 subunit beta [K09481]
- Srp54 (110324354): signal recognition particle 54 kDa protein [K03106; EC 3.6.5.4]
- Immp2l (110324517): mitochondrial inner membrane protease subunit 2 [K09648; EC 3.4.21.-]
- Spcs1 (110325264): signal peptidase complex subunit 1 [K12946; EC 3.4.-.-]
- 110325321: protein transport protein Sec61 subunit gamma-like [K07342]
- Oxa1l (110325395): mitochondrial inner membrane protein OXA1L [K03217]
- Spcs2 (110325504): signal peptidase complex subunit 2 [K12947; EC 3.4.-.-]
- Sec63 (110326386): translocation protein SEC63 homolog [K09540]
- Sgta (110326637): small glutamine-rich tetratricopeptide repeat-containing protein alpha [K16365]
- Srpra (110328706): signal recognition particle receptor subunit alpha isoform X1 [K13431]
- 110329134: signal recognition particle 19 kDa protein-like isoform X1 [K03105]
- Get1 (110329532): tail-anchored protein insertion receptor WRB [K22384]
- Sec61g (110330908): protein transport protein Sec61 subunit gamma isoform X1 [K07342]
- Srp72 (110331002): signal recognition particle subunit SRP72 isoform X1 [K03108]
- Srp68 (110331090): signal recognition particle subunit SRP68 isoform X1 [K03107]
- Sec11c (110333225): signal peptidase complex catalytic subunit SEC11C isoform X1 [K13280; EC 3.4.21.89]
- Srp19 (110333263): signal recognition particle 19 kDa protein isoform X1 [K03105]
- Sec61a2 (110333596): protein transport protein Sec61 subunit alpha isoform X1 [K10956]
- Bag6 (110335415): large proline-rich protein BAG6 [K23390]
- Spcs3 (110336781): signal peptidase complex subunit 3 [K12948; EC 3.4.-.-]
- Tmem208 (110337264): transmembrane protein 208 [K27164]
- Get3 (110337415): ATPase ASNA1 [K01551; EC 7.3.2.7, 7.3.-.-]
- Get4 (110339187): Golgi to ER traffic protein 4 homolog isoform X1 [K23387]

Name of this pathway: Protein export - Mus pahari (shrew mouse)
KEGG pathway mpah03060
Class: Genetic Information Processing > Folding, sorting and degradation

The protein export is the active transport of proteins from the cytoplasm to the exterior of the cell, or to the periplasmic compartment in Gram-negative bacteria. The sec dependent pathway is the general protein export system that transports newly synthesized proteins into or across the cell membrane. The translocation channel is formed from a conserved trimeric membrane protein complex, called the Sec61/SecY complex. The twin-arginine translocation (Tat) pathway is another protein transport system that transports folded proteins in bacteria, archaea, and chloroplasts. Many Tat systems comprise three functionally different membrane proteins, TatA, TatB, and TatC, but TatA and TatE seem to have overlapping functions, with TatA having by far the more important role.
